Tyrosine metabolism - Thiomicrorhabdus immobilis
KEGG pathway tib00350
Organism: Thiomicrorhabdus immobilis (Prokaryotes > Bacteria > other Gammaproteobacteria > Thiomicrorhabdus)
The steps and any description are KEGG's general ones. This genome's genes are matched to them by orthology.
Class: Metabolism > Amino acid metabolism

Reactions:
* L-Tyrosine <=> 3-(4-Hydroxyphenyl)pyruvate. L-Tyrosine + 2-Oxoglutarate <=> 3-(4-Hydroxyphenyl)pyruvate + L-Glutamate (R00734, EC 2.6.1.1, 2.6.1.9). Catalysed by aspartate aminotransferase: aatA (THMIRHAM_04930); histidinol-phosphate aminotransferase: hisC2 (THMIRHAM_11330), hisC1 (THMIRHAM_16290).
* Succinate semialdehyde => Succinate. Succinate semialdehyde + NAD+ + H2O <=> Succinate + NADH + H+ (R00713, EC 1.2.1.16). Catalysed by succinate-semialdehyde dehydrogenase / glutarate-semialdehyde dehydrogenase: THMIRHAM_19460.
* Succinate semialdehyde => Succinate. Succinate semialdehyde + NADP+ + H2O <=> Succinate + NADPH + H+ (R00714, EC 1.2.1.16, 1.2.1.79). Catalysed by succinate-semialdehyde dehydrogenase / glutarate-semialdehyde dehydrogenase: THMIRHAM_19460.

Compounds on the reference map, across all species:
Pyruvate; Succinate; L-Tyrosine; Fumarate; Phenol; Acetoacetate; Succinate semialdehyde; 3,4-Dihydroxy-L-phenylalanine; Tyramine; Hydroquinone; Homogentisate; L-Noradrenaline; 2,5-Dihydroxybenzoate; 4-Hydroxyphenylacetate; L-Adrenaline; 4-Coumarate; Dopaquinone; 4-Maleylacetoacetate; 3,5-Diiodo-L-tyrosine; 4-Fumarylacetoacetate; 3,4-Dihydroxyphenylacetate; 3-(4-Hydroxyphenyl)pyruvate; Maleic acid; L-Dopachrome; Thyroxine; Rosmarinate; Maleylpyruvate; N-Methyltyramine; Triiodothyronine; 3-Fumarylpyruvate; 3-Iodo-L-tyrosine; 2-Oxohept-3-enedioate; 4-Chlorophenylacetate; Dopamine; 4-Hydroxyphenylacetaldehyde; (R)-3-(4-Hydroxyphenyl)lactate; 3,4-Dihydroxyphenylacetaldehyde; 3-(3,4-Dihydroxyphenyl)pyruvate; 5-Carboxy-2-oxohept-3-enedioate; 5,6-Dihydroxyindole-2-carboxylate; 5-Carboxymethyl-2-hydroxymuconate; 3-Amino-3-(4-hydroxyphenyl)propanoate; 2-Hydroxy-5-carboxymethylmuconate semialdehyde; 4-(L-Alanin-3-yl)-2-hydroxy-cis,cis-muconate 6-semialdehyde; 5-(L-Alanin-3-yl)-2-hydroxy-cis,cis-muconate 6-semialdehyde; 4-Hydroxyphenylacetyl-CoA; 2-Hydroxy-3-(4-hydroxyphenyl)propenoate; 3,4-Dihydroxyphenylethyleneglycol; 3,4-Dihydroxymandelaldehyde; 5,6-Dihydroxyindole; Indole-5,6-quinone; 3,4-Dihydroxymandelate; 3-Methoxy-4-hydroxyphenylacetaldehyde; Homovanillate; 3-Methoxy-4-hydroxyphenylglycolaldehyde; 3-Methoxy-4-hydroxymandelate; Gentisate aldehyde; 3-Methoxytyramine; L-Metanephrine; L-Normetanephrine; 3-Hydroxyphenylacetate; 3-Methoxy-4-hydroxyphenylethyleneglycol; 4-Hydroxyphenylacetylglutamic acid; p-Hydroxyphenylacetylglycine; 2-Hydroxyhepta-2,4-dienedioate; 2-Carboxy-2,3-dihydro-5,6-dihydroxyindole; 4-Hydroxyphenylethanol; Salidroside; Stizolobate; Stizolobinate; Hordenine; 2,4-Dihydroxyhept-2-enedioate; 3,4-Dihydroxyphenylpropanoate; Cysteinyldopa; Phaeomelanin; Eumelanin; 5,6-Indolequinone-2-carboxylic acid; (R)-3-(3,4-Dihydroxyphenyl)lactate; Atromentin

Related pathways:
* Citrate cycle (TCA cycle); Phenylalanine metabolism; Phenylalanine, tyrosine and tryptophan biosynthesis; Pyruvate metabolism; Butanoate metabolism
